Organism: Amycolatopsis arida. Proteins placed by automatic annotation (unreviewed entries).

Sub-pathway: (S)-dihydroorotate from bicarbonate
Step 1 of 3: carbamoyl-phosphate synthase (glutamine-hydrolyzing) (EC 6.3.5.5); glutaminase (EC 3.5.1.2). Genes: carA (SAMN05421810_108196, A0A1I5Z3S0)
  hydrogencarbonate + L-glutamine + 2 ATP + H2O = carbamoyl phosphate + L-glutamate + 2 ADP + phosphate + 2 H(+) [RHEA:18633]
  L-glutamine + H2O = L-glutamate + NH4(+) [RHEA:15889]
Step 1 of 3: carbamoyl-phosphate synthase (glutamine-hydrolyzing) (EC 6.3.5.5); carbamoyl-phosphate synthase (ammonia) (EC 6.3.4.16). Genes: carB (SAMN05421810_108195, A0A1I5Z3Q8)
  hydrogencarbonate + L-glutamine + 2 ATP + H2O = carbamoyl phosphate + L-glutamate + 2 ADP + phosphate + 2 H(+) [RHEA:18633]
  hydrogencarbonate + NH4(+) + 2 ATP = carbamoyl phosphate + 2 ADP + phosphate + 2 H(+) [RHEA:18029]
Step 2 of 3: aspartate carbamoyltransferase (EC 2.1.3.2). Genes: pyrB (SAMN05421810_108199, A0A1I5Z3T1)
  carbamoyl phosphate + L-aspartate = N-carbamoyl-L-aspartate + phosphate + H(+) [RHEA:20013]
Step 3 of 3: dihydroorotase (EC 3.5.2.3). Genes: pyrC (SAMN05421810_108198, A0A1I5Z3T7)
  (S)-dihydroorotate + H2O = N-carbamoyl-L-aspartate + H(+) [RHEA:24296]

Sub-pathway: orotate from (S)-dihydroorotate (quinone route)
Step 1 of 1: dihydroorotate dehydrogenase (quinone) (EC 1.3.5.2). Genes: pyrD (SAMN05421810_104364, A0A1I5VGR4)
  (S)-dihydroorotate + a quinone = orotate + a quinol [RHEA:30187]

Sub-pathway: UMP from orotate
Step 1 of 2: orotate phosphoribosyltransferase (EC 2.4.2.10). Genes: pyrE (SAMN05421810_103419, A0A1I5T8A1)
  orotidine 5'-phosphate + diphosphate = orotate + 5-phospho-alpha-D-ribose 1-diphosphate [RHEA:10380]
Step 2 of 2: orotidine-5'-phosphate decarboxylase (EC 4.1.1.23). Genes: pyrF (SAMN05421810_108194, A0A1I5Z3J8)
  orotidine 5'-phosphate + H(+) = UMP + CO2 [RHEA:11596]

Pathway: UMP biosynthesis via de novo pathway (pyrimidine metabolism) in Amycolatopsis arida.
